A KEGG organism pathway
Organism: Cotesia typhae (Eukaryotes > Animals > Insects > Hymenoptera)
The steps and any description are KEGG's general ones. This genome's genes are matched to them by orthology.
Only part of this genome's gene assignments is listed here.

Reactions:
- Morphine (BAN) => Morphine-3-glucuronide. Morphine + UDP-glucuronate <=> Morphine-3-glucuronide + UDP (R08262, EC 2.4.1.17). Catalysed by glucuronosyltransferase: 141529949, 141538573.
- Morphine (BAN) => Morphine-6-glucuronide. Morphine + UDP-glucuronate <=> Morphine-6-glucuronide + UDP (R08263, EC 2.4.1.17). Catalysed by glucuronosyltransferase: 141529949, 141538573.
- Codeine (USP) => Codeine-6-glucuronide. UDP-glucuronate + Codeine <=> UDP + Codeine-6-glucuronide (R08261, EC 2.4.1.17). Catalysed by glucuronosyltransferase: 141529949, 141538573.
- Aldophosphamide => 4-Glutathionyl cyclophosphamide. Aldophosphamide + Glutathione <=> 4-Glutathionyl cyclophosphamide + H2O (R08280, EC 2.5.1.18). Catalysed by glutathione S-transferase: 141524973, 141527014, 141529154, 141529155, Gfzf (141536801); prostaglandin-H2 D-isomerase / glutathione transferase: Gsts4 (141530608), 141530869.
- Aldophosphamide => Alcophosphamide. Aldophosphamide + NADH + H+ <=> Alcophosphamide + NAD+ (R08281, EC 1.1.1.1). Catalysed by S-(hydroxymethyl)glutathione dehydrogenase / alcohol dehydrogenase: Fdh (141530877).
- Aldophosphamide => Carboxyphosphamide. Aldophosphamide + NAD+ + H2O <=> Carboxyphosphamide + NADH + H+ (R08282, EC 1.2.1.5). Catalysed by aldehyde dehydrogenase (NAD(P)+): Aldh-iii (141534496).
- Aldophosphamide => Carboxyphosphamide. Aldophosphamide + NADP+ + H2O <=> Carboxyphosphamide + NADPH + H+ (R08283, EC 1.2.1.5). Catalysed by aldehyde dehydrogenase (NAD(P)+): Aldh-iii.
- 2-Phenyl-1,3-propanediol monocarbamate => 3-Carbamoyl-2-phenylpropionaldehyde. 2-Phenyl-1,3-propanediol monocarbamate + NAD+ <=> 3-Carbamoyl-2-phenylpropionaldehyde + NADH + H+ (R08306, EC 1.1.1.1). Catalysed by S-(hydroxymethyl)glutathione dehydrogenase / alcohol dehydrogenase: Fdh.
- 3-Carbamoyl-2-phenylpropionaldehyde => 3-Carbamoyl-2-phenylpropionic acid. 3-Carbamoyl-2-phenylpropionaldehyde + NAD+ + H2O <=> 3-Carbamoyl-2-phenylpropionic acid + NADH + H+ (R08307, EC 1.2.1.5). Catalysed by aldehyde dehydrogenase (NAD(P)+): Aldh-iii.
- 4-Hydroxy-5-phenyltetrahydro-1,3-oxazin-2-one => 5-Phenyl-1,3-oxazinane-2,4-dione. 4-Hydroxy-5-phenyltetrahydro-1,3-oxazin-2-one + NAD+ <=> 5-Phenyl-1,3-oxazinane-2,4-dione + NADH + H+ (R08310, EC 1.1.1.1). Catalysed by S-(hydroxymethyl)glutathione dehydrogenase / alcohol dehydrogenase: Fdh.

The pathway described above: Drug metabolism - cytochrome P450 - Cotesia typhae
KEGG pathway ctyp00982
Class: Metabolism > Xenobiotics biodegradation and metabolism
